Organism: Secale cereale

Inferred computationally, by protein orthology, from the curated rice pathway; names of forms and residue numbers follow that pathway's proteins.

Steps in order:

Step 1: Xylose isomerase
Reaction: D-xylose → D-xylulose
Location: cytosol
Catalyst: SECCE2Rv1G0074480, xylose isomerase activity (EC 5.3.1.5)
Where:
  D-xylose = aldehydo-D-xylose
Followed by: step 2

Step 2: Xylulokinase
Reaction: ATP + D-xylulose → ADP + D-xylulose 5-phosphate + H+
Location: cytosol
Catalyst: xylulokinase, D-xylulokinase activity (EC 2.7.1.17)
Where:
  xylulokinase = any of SECCE2Rv1G0079470, SECCE2Rv1G0110190

Members (3): SECCE2Rv1G0074480, SECCE2Rv1G0079470, SECCE2Rv1G0110190

These steps make up the pathway: Xylose degradation
Plant Reactome R-SCR-1119451

Part of: Carbohydrate metabolism